Glycosylphosphatidylinositol-anchor biosynthesis in Dorcoceras hygrometricum

Class: Glycolipid biosynthesis. Proteins placed by automatic annotation (unreviewed entries).

Other members. Genes: F511_20640 (A0A2Z7AFI5), F511_02854 (A0A2Z7AJJ2), F511_04150 (A0A2Z7BIJ6), F511_20284 (A0A2Z7BNC0), F511_20285 (A0A2Z7BNG1), F511_11764 (A0A2Z7CKR1), F511_25852 (A0A2Z7D0L6), F511_12517 (A0A2Z7DIV0)
